A KEGG organism pathway
Organism: Cucurbita maxima (winter squash) (Eukaryotes > Plants > Eudicots > Cucumber family)
Derived from the reference map by orthology, which does not show that the pathway is active here.

[Genes]
- 111467144: ABC transporter A family member 1 [K05643]
- 111491193: ABC transporter B family member 28 isoform X1 [K05657]
- 111488518: ABC transporter B family member 19-like [K05658; EC 7.6.2.2]
- 111489509: ABC transporter B family member 15-like isoform X1 [K05658; EC 7.6.2.2]
- 111489510: ABC transporter B family member 19 [K05658; EC 7.6.2.2]
- 111489511: ABC transporter B family member 15-like [K05658; EC 7.6.2.2]
- 111465377: ABC transporter B family member 21-like isoform X1 [K05658; EC 7.6.2.2]
- 111481559: ABC transporter B family member 1-like [K05658; EC 7.6.2.2]
- 111489104: ABC transporter B family member 6 isoform X1 [K05658; EC 7.6.2.2]
- 111494463: ABC transporter B family member 19-like [K05658; EC 7.6.2.2]
- 111487603: ABC transporter B family member 15-like [K05658; EC 7.6.2.2]
- 111466566: ABC transporter B family member 21-like [K05658; EC 7.6.2.2]
- 111466796: ABC transporter B family member 2-like [K05658; EC 7.6.2.2]
- 111487164: ABC transporter B family member 6-like [K05658; EC 7.6.2.2]
- 111492488: ABC transporter B family member 11-like [K05658; EC 7.6.2.2]
- 111478550: ABC transporter B family member 9-like isoform X1 [K05658; EC 7.6.2.2]
- 111476409: ABC transporter B family member 13-like [K05658; EC 7.6.2.2]
- 111483986: ABC transporter B family member 19-like [K05658; EC 7.6.2.2]
- 111497474: ABC transporter B family member 9 [K05658; EC 7.6.2.2]
- 111499320: putative ABC transporter B family member 8 isoform X1 [K05658; EC 7.6.2.2]
- 111476961: putative multidrug resistance protein [K05658; EC 7.6.2.2]
- 111492156: ABC transporter B family member 4-like [K05658; EC 7.6.2.2]
- 111498573: ABC transporter B family member 1 [K05658; EC 7.6.2.2]
- 111486939: ABC transporter B family member 19-like [K05658; EC 7.6.2.2]
- 111484432: ABC transporter B family member 25, mitochondrial [K05662]
- 111482564: ABC transporter C family member 10-like [K05666]
- 111467767: ABC transporter C family member 10-like [K05666]
- 111493028: ABC transporter C family member 13 isoform X1 [K05674]
- 111482811: ABC transporter D family member 1-like [K25819; EC 7.6.2.4]
- 111477442: ABC transporter D family member 1-like [K25819; EC 7.6.2.4]
- 111479240: ABC transporter G family member 14-like [K05681]
- 111481583: ABC transporter G family member 22-like isoform X1 [K05681]
- 111498597: ABC transporter G family member 22-like isoform X1 [K05681]
- 111476799: ABC transporter G family member 25-like [K05681]
- 111468900: ABC transporter G family member 21 [K05681]
- 111480544: ABC transporter G family member 25-like [K05681]
- 111483103: ABC transporter G family member 14-like [K05681]
- 111483135: ABC transporter G family member 9-like [K05681]
- 111468151: ABC transporter G family member 10-like [K05681]
- 111472375: ABC transporter G family member 5 [K05681]
- 111482617: ABC transporter G family member 8-like [K05681]
- 111482664: ABC transporter G family member 10 [K05681]
- 111484594: ABC transporter G family member 23 [K05681]
- 111487187: ABC transporter G family member 6-like [K05681]
- 111489708: ABC transporter G family member 6-like [K05681]
- 111490033: ABC transporter G family member 17-like [K05681]
- 111497155: ABC transporter G family member 17-like [K05681]
- 111484049: ABC transporter G family member 15-like [K05681]
- 111495325: ABC transporter G family member 11 [K05681]
- 111490711: ABC transporter G family member 15-like [K05681]
- 111490710: ABC transporter G family member 15-like [K05681]
- 111467771: ABC transporter G family member 7 [K05681]
- 111498591: ABC transporter G family member 7-like isoform X1 [K05681]
- 111500262: ABC transporter G family member 26 [K05681]
- 111479030: ABC transporter G family member 35-like [K08711]
- 111484414: ABC transporter G family member 31-like [K08711]
- 111493522: ABC transporter G family member 32-like [K08711]
- 111477735: pleiotropic drug resistance protein 2-like [K08711]
- 111485099: ABC transporter G family member 38-like [K08711]
- 111484185: pleiotropic drug resistance protein 1-like [K08711]
- 111492313: pleiotropic drug resistance protein 1-like [K08711]
- 111481556: pleiotropic drug resistance protein 2-like isoform X1 [K08711]
- 111465411: ABC transporter G family member 32-like [K08711]
- 111481557: pleiotropic drug resistance protein 3-like isoform X1 [K08711]
- 111492090: ABC transporter G family member 29-like [K08711]
- 111499456: ABC transporter G family member 31-like [K08711]
- 111499457: ABC transporter G family member 31-like [K08711]

Name of this pathway: ABC transporters - Cucurbita maxima (winter squash)
KEGG pathway cmax02010
Class: Environmental Information Processing > Membrane transport
